Folate transport and metabolism - Oscillibacter hominis
KEGG pathway ohi04981
Organism: Oscillibacter hominis (Prokaryotes > Bacteria > Clostridia > Oscillibacter)
The steps and any description are KEGG's general ones. This genome's genes are matched to them by orthology.
Only part of this genome's gene assignments is listed here.
Class: Organismal Systems > Digestive system

[Genes]
mmuM (H8790_02870): homocysteine S-methyltransferase [K00547; EC 2.1.1.10]
thyA (H8790_01865): thymidylate synthase [K00560; EC 2.1.1.45]
